EMBL GEMs Robiginitalea myxolifaciens DSM 21019: Threonine and Lysine Metabolism
Organism: Robiginitalea myxolifaciens DSM 21019
12 reactions and 15 genes.
The model file names no subsystems; reactions are grouped by the subsystem or pathway that their identifiers have in BiGG, VMH, KEGG or MetaCyc, so a group may be only a fragment of its pathway.

- L-Aspartate + ATP ⇌ 4-Phospho-L-aspartate + ADP in the cytosol. Aspartate kinase (EC 2.7.2.4), encoded by WP_092980903.1 or WP_092982616.1.
- L-Aspartate 4-semialdehyde + NADP+ + Phosphate ⇌ 4-Phospho-L-aspartate + H+ + NADPH in the cytosol. Aspartate-semialdehyde dehydrogenase (EC 1.2.1.11), encoded by WP_092981510.1.
- L-Allo-threonine + NADP+ ⇌ L-2-Amino-3-oxobutanoate + H+ + NADPH in the cytosol. L-allo-threonine dehydrogenase (EC 1.1.1.381), encoded by WP_092981576.1 or WP_092982210.1.
- L-Homoserine + NADP+ ⇌ L-Aspartate 4-semialdehyde + H+ + NADPH in the cytosol. Homoserine dehydrogenase (NADPH) (EC 1.1.1.3), encoded by WP_092982616.1.
- L-Aspartate 4-semialdehyde + Pyruvate → 2,3-Dihydrodipicolinate + H+ + 2 H2O in the cytosol. Dihydrodipicolinate synthase, encoded by WP_092982156.1 or WP_092983529.1.
- 2,3-Dihydrodipicolinate + H+ + NADPH → NADP+ + 2,3,4,5-Tetrahydrodipicolinate in the cytosol. Dihydrodipicolinate reductase (NADPH) (EC 1.3.1.26), encoded by WP_092979988.1.
- H2O + Succinyl-CoA + 2,3,4,5-Tetrahydrodipicolinate → CoA + N-Succinyl-2-L-amino-6-oxoheptanedioate in the cytosol. Tetrahydrodipicolinate succinylase (EC 2.3.1.117), encoded by WP_092982792.1.
- 2-Oxoglutarate + N-Succinyl-LL-2,6-diaminoheptanedioate ⇌ L-Glutamate + N-Succinyl-2-L-amino-6-oxoheptanedioate in the cytosol. Succinyldiaminopimelate transaminase (EC 2.6.1.17), encoded by WP_092980425.1.
- H2O + N-Succinyl-LL-2,6-diaminoheptanedioate → LL-2,6-Diaminoheptanedioate + Succinate in the cytosol. Succinyl-diaminopimelate desuccinylase (EC 3.5.1.18), encoded by WP_092980028.1 or WP_092981849.1.
- LL-2,6-Diaminoheptanedioate ⇌ Meso-2,6-Diaminoheptanedioate in the cytosol. Diaminopimelate epimerase (EC 5.1.1.7), encoded by WP_092982139.1.
- Meso-2,6-Diaminoheptanedioate + H+ → CO2 + L-Lysine in the cytosol. Diaminopimelate decarboxylase (EC 4.1.1.20), encoded by WP_092982812.1.
- H2O + O-Phospho-L-homoserine → Phosphate + L-Threonine in the cytosol. Threonine synthase (EC 4.2.3.1), encoded by WP_092983501.1.